# Ubiquinone and other terpenoid-quinone biosynthesis - Phycicoccus endophyticus
KEGG pathway pei00130
Organism: Phycicoccus endophyticus (Prokaryotes > Bacteria > Actinomycetota > Phycicoccus)
Derived from the reference map by orthology, which does not show that the pathway is active here.
Class: Metabolism > Metabolism of cofactors and vitamins

Ubiquinone (UQ), also called coenzyme Q, and plastoquinone (PQ) are electron carriers in oxidative phosphorylation and photosynthesis, respectively. The quinoid nucleus of ubiquinone is derived from the shikimate pathway; 4-hydroxybenzoate is directly formed from chorismate in bacteria, while it can be formed from either chorismate or tyrosine in yeast. The following biosynthesis of terpenoid moiety involves reactions of prenylation, decarboxylation, and three hydroxylations alternating with three methylations. The order of these reactions are somewhat different between bacteria and yeast. Phylloquinone (vitamin K1), menaquinone (vitamin K2), and tocopherol (vitamin E) are fat-soluble vitamins. Phylloquinone is a compound present in all photosynthetic plants serving as a cofactor for photosystem I-mediated electron transport. Menaquinone is an obligatory component of the electron-transfer pathway in bacteria.

Menaquinone biosynthesis, chorismate (+ polyprenyl-PP) => menaquinol (module M00116, partly present):
1. Chorismate <=> Isochorismate (R01717, EC 5.4.4.2). Catalysed by menaquinone-specific isochorismate synthase: H9L10_10665.
2. Isochorismate => 2-Succinyl-5-enolpyruvyl-6-hydroxy-3-cyclohexene-1-carboxylate. Reaction R08165. No gene is listed for this step.
3. 2-Succinyl-5-enolpyruvyl-6-hydroxy-3-cyclohexene-1-carboxylate => (1R,6R)-6-Hydroxy-2-succinylcyclohexa-2,4-diene-1-carboxylate. Reaction R08166. No gene is listed for this step.
4. (1R,6R)-6-Hydroxy-2-succinylcyclohexa-2,4-diene-1-carboxylate => 2-Succinylbenzoate. 2-Succinylbenzoate + H2O <=> (1R,6R)-6-Hydroxy-2-succinylcyclohexa-2,4-diene-1-carboxylate (R04031, EC 4.2.1.113). Catalysed by o-succinylbenzoate synthase: H9L10_10695.
5. 2-Succinylbenzoate => 2-Succinylbenzoyl-CoA. ATP + 2-Succinylbenzoate + CoA <=> AMP + Diphosphate + 2-Succinylbenzoyl-CoA (R04030, EC 6.2.1.26). Catalysed by o-succinylbenzoate---CoA ligase: H9L10_10710.
6. 2-Succinylbenzoyl-CoA <=> 1,4-Dihydroxy-2-naphthoyl-CoA. 2-Succinylbenzoyl-CoA <=> 1,4-Dihydroxy-2-naphthoyl-CoA + H2O (R07263, EC 4.1.3.36). Catalysed by naphthoate synthase: H9L10_10700.
7. 1,4-Dihydroxy-2-naphthoyl-CoA => 1,4-Dihydroxy-2-naphthoate. 1,4-Dihydroxy-2-naphthoyl-CoA + H2O <=> 1,4-Dihydroxy-2-naphthoate + CoA (R07262, EC 3.1.2.28). Catalysed by 1,4-dihydroxy-2-naphthoyl-CoA hydrolase: H9L10_09770.
8. 1,4-Dihydroxy-2-naphthoate + all-trans-Polyprenyl diphosphate => Demethylmenaquinol. all-trans-Polyprenyl diphosphate + 1,4-Dihydroxy-2-naphthoate <=> Demethylmenaquinol + Diphosphate + CO2 (R10757, EC 2.5.1.74). Catalysed by 1,4-dihydroxy-2-naphthoate polyprenyltransferase: H9L10_10720.
9. Demethylmenaquinol => Menaquinol. Demethylmenaquinol + S-Adenosyl-L-methionine <=> Menaquinol + S-Adenosyl-L-homocysteine (R09736, EC 2.1.1.163). Catalysed by demethylmenaquinone methyltransferase / 2-methoxy-6-polyprenyl-1,4-benzoquinol methylase: H9L10_10660.

Further reactions:
  2-Methoxy-6-all-trans-polyprenyl-1,4-benzoquinol => 5-Methoxy-2-methyl-3-(all-trans-polyprenyl)benzene-1,4-diol. S-Adenosyl-L-methionine + 2-Methoxy-6-all-trans-polyprenyl-1,4-benzoquinol <=> S-Adenosyl-L-homocysteine + 5-Methoxy-2-methyl-3-(all-trans-polyprenyl)benzene-1,4-diol (R09737, EC 2.1.1.201). Catalysed by demethylmenaquinone methyltransferase / 2-methoxy-6-polyprenyl-1,4-benzoquinol methylase: H9L10_10660.
  Phylloquinone => Phylloquinol. Phylloquinone + NADH + H+ <=> Phylloquinol + NAD+ (R03816, EC 1.6.5.2). Catalysed by NAD(P)H dehydrogenase (quinone): H9L10_14285.
  Menaquinone => Menaquinol. Menaquinone + H+ + NADH <=> Menaquinol + NAD+ (R02964, EC 1.6.5.2). Catalysed by NAD(P)H dehydrogenase (quinone): H9L10_14285.
  3-(4-Hydroxyphenyl)pyruvate => Homogentisate. 3-(4-Hydroxyphenyl)pyruvate + Oxygen <=> Homogentisate + CO2 (R02521, EC 1.13.11.27). Catalysed by 4-hydroxyphenylpyruvate dioxygenase: hppD (H9L10_03125).
  2-Polyprenyl-6-methoxy-1,4-benzoquinone + S-Adenosyl-L-methionine <=> 2-Polyprenyl-3-methyl-6-methoxy-1,4-benzoquinone + S-Adenosyl-L-homocysteine (R08774). Catalysed by demethylmenaquinone methyltransferase / 2-methoxy-6-polyprenyl-1,4-benzoquinol methylase: H9L10_10660.
